Pathway: Two-component system - Gaopeijia maritima
KEGG pathway gmt02020
Organism: Gaopeijia maritima (Prokaryotes > Bacteria > Gemmatimonadota > Gaopeijia)
The steps and any description are KEGG's general ones. This genome's genes are matched to them by orthology.
Only part of this genome's gene assignments is listed here.
Class: Environmental Information Processing > Signal transduction

Genes
ccoO (V3331_10200): cytochrome c oxidase cbb3-type subunit II [K00405]
V3331_10195: cbb3-type cytochrome c oxidase subunit 3 [K00407]
V3331_08210: acetyl-CoA C-acyltransferase [K00626; EC 2.3.1.9]
wecB (V3331_15600): UDP-N-acetylglucosamine 2-epimerase (non-hydrolysing) [K01791; EC 5.1.3.14]
dnaA (V3331_13755): chromosomal replication initiator protein [K02313]
rpoN (V3331_05445): RNA polymerase sigma-54 factor [K03092]
msrP (V3331_10340): methionine sulfoxide reductase catalytic subunit [K07147; EC 1.8.-.-]
V3331_03250: two-component system, OmpR family, response regulator ResD [K07775]
V3331_12300: two-component system, OmpR family, response regulator NblR [K11332]
dctP (V3331_17885): TRAP-type transport system periplasmic protein [K11688]
V3331_11595: TolC family protein [K12340]
V3331_00545: ATP-binding protein [K13587; EC 2.7.13.3]
V3331_16785: ATP-binding protein [K13587; EC 2.7.13.3]
V3331_09670: response regulator [K13589]
